# Lipopolysaccharide biosynthesis - Alpha proteobacterium HIMB5
KEGG pathway apm00540
Organism: Alpha proteobacterium HIMB5 (Prokaryotes > Bacteria > Alphaproteobacteria > unclassified Pelagibacteraceae)
The steps and any description are KEGG's general ones. This genome's genes are matched to them by orthology.
Only part of this genome's gene assignments is listed here.
Class: Metabolism > Glycan biosynthesis and metabolism

Reactions:
UDP-N-acetyl-alpha-D-glucosamine => UDP-3-O-(3-hydroxytetradecanoyl)-N-acetylglucosamine. (3R)-3-Hydroxytetradecanoyl-[acyl-carrier protein] + UDP-N-acetyl-alpha-D-glucosamine <=> Acyl-carrier protein + UDP-3-O-(3-hydroxytetradecanoyl)-N-acetylglucosamine (R04567, EC 2.3.1.129). Catalysed by UDP-N-acetylglucosamine acyltransferase: HIMB5_00005740.
UDP-2,3-bis(3-hydroxytetradecanoyl)glucosamine + Lipid X => Lipid A disaccharide. UDP-2,3-bis(3-hydroxytetradecanoyl)glucosamine + Lipid X <=> UDP + Lipid A disaccharide (R04606, EC 2.4.1.182). Catalysed by lipid-A-disaccharide synthase: HIMB5_00005760.
Lipid A disaccharide => 2,3,2'3'-Tetrakis(3-hydroxytetradecanoyl)-D-glucosaminyl-1,6-beta-D-glucosamine 1,4'-bisphosphate. ATP + Lipid A disaccharide <=> ADP + 2,3,2'3'-Tetrakis(3-hydroxytetradecanoyl)-D-glucosaminyl-1,6-beta-D-glucosamine 1,4'-bisphosphate (R04657, EC 2.7.1.130). Catalysed by tetraacyldisaccharide 4'-kinase: HIMB5_00001040.

Other genes on the map:
HIMB5_00005100: O-Antigen ligase [K02847; EC 2.4.99.26]
